Carbamoyl phosphate degradation in Dethiosulfatibacter aminovorans DSM 17477

Class: Metabolic intermediate metabolism. Proteins placed by automatic annotation (unreviewed entries).

Sub-pathway: CO(2) and NH(3) from carbamoyl phosphate
Step 1 of 1: carbamate kinase (EC 2.7.2.2). Genes: SAMN02745751_01116 (A0A1M6E9B8)
  hydrogencarbonate + NH4(+) + ATP = carbamoyl phosphate + ADP + H2O + H(+) [RHEA:10152]
